Zygosaccharomyces_rouxii (Yeast-Species-GEMs, models): Pyrimidine metabolism
Organism: Zygosaccharomyces rouxii
56 reactions and 30 genes.

1. ATPase, cytosolic, EC 3.6.1.5, 3.6.3.6
   ATP [cytoplasm] + H2O [cytoplasm] -> ADP [cytoplasm] + H+ [extracellular] + phosphate [cytoplasm]
   Genes: YND1

2. carbamoyl-phosphate synthase (glutamine-hydrolysing), EC 2.1.3.2, 6.3.5.5
   2 ATP + bicarbonate + H2O + L-glutamine -> 2 ADP + carbamoyl phosphate + 2 H+ + L-glutamate + phosphate  (cytoplasm)
   Genes: URA2 and CPA2 and CPA1

3. aspartate carbamoyltransferase, EC 2.1.3.2, 6.3.5.5
   carbamoyl phosphate + L-aspartate -> H+ + N-carbamoyl-L-aspartate + phosphate  (cytoplasm)
   Genes: URA2

4. dihydroorotase, EC 3.5.2.3
   (S)-dihydroorotate + H2O <-> H+ + N-carbamoyl-L-aspartate  (cytoplasm)
   Genes: URA4

5. cytidine deaminase, EC 3.5.4.5
   cytidine + H+ + H2O -> ammonium + uridine  (cytoplasm)
   Genes: CDD1

6. uridine kinase (ATP:uridine), EC 2.7.1.48
   ATP + uridine -> ADP + H+ + UMP  (cytoplasm)
   Genes: DAS2 or URK1

7. UMP kinase, EC 2.7.4.14
   ATP + UMP -> ADP + UDP  (cytoplasm)
   Genes: ZYRO0D00528g

8. uridine kinase (GTP:uridine), EC 2.7.1.48
   GTP + uridine -> GDP + H+ + UMP  (cytoplasm)
   Genes: DAS2 or URK1

9. uridine hydrolase, EC 3.2.2.3
   H2O + uridine -> D-ribose + uracil  (cytoplasm)
   Genes: URH1

10. uracil phosphoribosyltransferase, EC 2.4.2.9
   PRPP + uracil -> diphosphate + UMP  (cytoplasm)
   Genes: FUR1

11. cytidine kinase (GTP), EC 2.7.1.48
   cytidine + GTP -> CMP + GDP + H+  (cytoplasm)
   Genes: URK1

12. cytosine deaminase, EC 3.5.4.1
   cytosine + H+ + H2O -> ammonium + uracil  (cytoplasm)
   Genes: FCY1

13. dCMP deaminase, EC 3.5.4.12
   dCMP + H+ + H2O <-> ammonium + dUMP  (cytoplasm)
   Genes: DCD1

14. thymidylate synthase, EC 2.1.1.45
   5,10-methylenetetrahydrofolate + dUMP -> dihydrofolic acid + dTMP  (cytoplasm)
   Genes: CDC21

15. dTMP kinase, EC 2.7.4.9
   ATP + dTMP -> ADP + dTDP  (cytoplasm)
   Genes: CDC8

16. nucleoside diphosphate kinase, EC 2.7.4.6
   ATP + dTDP -> ADP + dTTP  (cytoplasm)
   Genes: YNK1

17. uridylate kinase (dUMP), EC 2.7.4.14
   ATP + dUMP -> ADP + dUDP  (cytoplasm)
   Genes: ZYRO0D00528g

18. nucleoside diphosphate kinase, EC 2.7.4.6
   ATP + dUDP <-> ADP + dUTP  (cytoplasm)
   Genes: YNK1

19. deoxycytidine deaminase, EC 3.5.4.5
   deoxycytidine + H+ + H2O -> 2'-deoxyuridine + ammonium  (cytoplasm)
   Genes: CDD1

20. dihydoorotic acid dehydrogenase, EC 1.3.98.1
   (S)-dihydroorotate + fumarate -> orotate + succinate  (cytoplasm)
   Genes: URA1

21. orotate phosphoribosyltransferase, EC 2.4.2.10
   diphosphate + orotidine 5'-(dihydrogen phosphate) <-> orotate + PRPP  (cytoplasm)
   Genes: URA5 or ZYRO0G13816g

22. L-allo-threonine dehydrogenase, EC 1.1.1.381
   L-allothreonine + NADP(+) <-> H+ + L-2-amino-3-oxobutanoate + NADPH  (cytoplasm)
   Genes: YMR226C

23. L-serine dehydrogenase, EC 1.1.1.381
   L-serine + NADP(+) -> H+ + L-alpha-formylglycine + NADPH  (cytoplasm)
   Genes: YMR226C

24. nucleoside diphosphatase, EC 3.6.1.5
   ADP + H2O -> AMP + H+ + phosphate  (cytoplasm)
   Genes: YND1

25. nucleoside diphosphatase, EC 3.6.1.5
   GDP + H2O -> GMP + H+ + phosphate  (cytoplasm)
   Genes: YND1

26. nucleoside diphosphatase, EC 3.6.1.5
   H2O + UDP -> H+ + phosphate + UMP  (cytoplasm)
   Genes: YND1

27. nucleoside diphosphate kinase, EC 2.7.4.6
   ATP + GDP -> ADP + GTP  (cytoplasm)
   Genes: YNK1

28. nucleoside diphosphate kinase, EC 2.7.4.6
   ATP + dIDP <-> ADP + dITP  (cytoplasm)
   Genes: YNK1

29. nucleoside triphosphatase, EC 3.6.1.5
   GTP + H2O -> GDP + H+ + phosphate  (cytoplasm)
   Genes: FUN12 or DNM1 or YND1

30. nucleoside-diphosphate kinase (ATP:UDP), EC 2.7.4.6
   ATP + UDP -> ADP + UTP  (cytoplasm)
   Genes: YNK1

31. CTP synthase (glutamine), EC 6.3.4.2
   ATP + H2O + L-glutamine + UTP -> ADP + CTP + 2 H+ + L-glutamate + phosphate  (cytoplasm)
   Genes: URA7 or URA8

32. nucleoside triphosphatase, EC 3.6.1.5
   CTP + H2O -> CDP + H+ + phosphate  (cytoplasm)
   Genes: YND1

33. nucleoside diphosphatase, EC 3.6.1.5
   CDP + H2O -> CMP + H+ + phosphate  (cytoplasm)
   Genes: YND1

34. nucleoside diphosphate kinase, EC 2.7.4.6
   ATP + CDP -> ADP + CTP  (cytoplasm)
   Genes: YNK1

35. ribonucleotide reductase, EC 1.17.4.1
   CDP + TRX1 -> dCDP + H2O + TRX1 disulphide  (cytoplasm)
   Genes: ZYRO0C08514g or RNR3 or RNR2

36. nucleoside diphosphate kinase, EC 2.7.4.6
   ATP + dCDP -> ADP + dCTP  (cytoplasm)
   Genes: YNK1

37. dCTP deaminase, EC 3.5.4.12
   dCTP + H+ + H2O -> ammonium + dUTP  (cytoplasm)
   Genes: DCD1

38. CTP synthase (NH3), EC 6.3.4.2
   ammonium + ATP + UTP -> ADP + CTP + 2 H+ + phosphate  (cytoplasm)
   Genes: URA7 or URA8

39. nucleoside triphosphatase, EC 3.6.1.5
   H2O + UTP -> H+ + phosphate + UDP  (cytoplasm)
   Genes: YND1

40. orotidine-5'-phosphate decarboxylase, EC 4.1.1.23
   H+ + orotidine 5'-(dihydrogen phosphate) -> CO2 + UMP  (cytoplasm)
   Genes: URA3

41. purine-nucleoside phosphorylase, EC 2.4.2.1, 2.4.2.28, 3.2.2.3
   nicotinamide ribose + phosphate -> alpha-D-ribose 1-phosphate(2-) + H+ + nicotinamide  (cytoplasm)
   Genes: URH1 and MEU1 and PNP1

42. guanosine phosphorylase, EC 2.4.2.1
   guanosine + phosphate <-> alpha-D-ribose 1-phosphate(2-) + guanine  (cytoplasm)
   Genes: PNP1

43. inosine phosphorylase, EC 2.4.2.1
   inosine + phosphate <-> alpha-D-ribose 1-phosphate(2-) + hypoxanthine  (cytoplasm)
   Genes: PNP1

44. guanosine phosphorylase, EC 2.4.2.1
   guanosine + phosphate <-> alpha-D-ribose 1-phosphate(2-) + guanine  (mitochondrion)
   Genes: PNP1

45. ribonucleotide reductase, EC 1.17.4.1
   ADP + TRX1 -> dADP + H2O + TRX1 disulphide  (cytoplasm)
   Genes: ZYRO0C08514g or RNR3 or RNR2

46. nucleoside diphosphate kinase, EC 2.7.4.6
   ATP + dADP -> ADP + dATP  (cytoplasm)
   Genes: YNK1

47. ribonucleotide reductase, EC 1.17.4.1
   ADP + TRX1 -> dADP + H2O + TRX1 disulphide  (nucleus)
   Genes: ZYRO0C08514g or RNR3 or RNR2

48. ribonucleotide reductase, EC 1.17.4.1
   CDP + TRX1 -> dCDP + H2O + TRX1 disulphide  (nucleus)
   Genes: ZYRO0C08514g or RNR3 or RNR2

49. ribonucleotide reductase, EC 1.17.4.1
   GDP + TRX1 -> dGDP + H2O + TRX1 disulphide  (cytoplasm)
   Genes: ZYRO0C08514g or RNR3 or RNR2

50. nucleoside diphosphate kinase, EC 2.7.4.6
   ATP + dGDP -> ADP + dGTP  (cytoplasm)
   Genes: YNK1

51. ribonucleotide reductase, EC 1.17.4.1
   GDP + TRX1 -> dGDP + H2O + TRX1 disulphide  (nucleus)
   Genes: ZYRO0C08514g or RNR3 or RNR2

52. UMP kinase, EC 2.7.4.14
   ATP + UMP -> ADP + UDP  (nucleus)
   Genes: ZYRO0D00528g

53. uridylate kinase (dUMP), EC 2.7.4.14
   ATP + dUMP -> ADP + dUDP  (nucleus)
   Genes: ZYRO0D00528g

54. nucleoside diphosphatase, EC 3.6.1.5
   H2O + IDP -> H+ + IMP + phosphate  (cytoplasm)
   Genes: YND1

55. nucleoside diphosphate kinase, EC 2.7.4.6
   ATP + IDP -> ADP + ITP  (cytoplasm)
   Genes: YNK1

56. nucleoside triphosphatase, EC 3.6.1.5
   H2O + ITP -> H+ + IDP + phosphate  (cytoplasm)
   Genes: YND1

Genes: URA2, YND1, CPA2, CPA1, URA7, URA8, CDD1, URK1, FCY1, DCD1, URA4, CDC8, URA1, YMR226C, YNK1, FUN12, DNM1, URA5, ZYRO0G13816g, URA3, URH1, MEU1, PNP1, ZYRO0C08514g, RNR3, RNR2, CDC21, ZYRO0D00528g, FUR1, DAS2